Organism: Scytonema hofmannii PCC 7110. Proteins placed by automatic annotation (unreviewed entries).

Sub-pathway: glycine from L-serine
Step 1 of 1: glycine hydroxymethyltransferase (EC 2.1.2.1). Genes: glyA (WA1_28565, A0A139X5F3)
  (6R)-5,10-methylene-5,6,7,8-tetrahydrofolate + glycine + H2O = (6S)-5,6,7,8-tetrahydrofolate + L-serine [RHEA:15481]

Pathway: glycine biosynthesis (amino-acid biosynthesis) in Scytonema hofmannii PCC 7110.
